MapMan bin: Phytohormone action > ethylene > perception and signal transduction > signal modulator (ARGOS)
Species: Brassica rapa
Database: MapMan bin assignment (PLAZA 5.0)
Identifier: 11.5.2.4
Parent bin: Phytohormone action > ethylene > perception and signal transduction

Genes assigned to this bin (10):
- BraA03t11536Z
- BraA03t11673Z
- BraA04t16468Z
- BraA04t18599Z
- BraA04t18600Z
- BraA04t18778Z
- BraA05t19405Z
- BraA07t30131Z
- BraA08t34391Z
- BraA09t40654Z
